# Pyrimidine metabolism - Aeromonas salmonicida subsp. salmonicida A449
KEGG pathway asa00240
Organism: Aeromonas salmonicida subsp. salmonicida A449 (Prokaryotes > Bacteria > other Gammaproteobacteria > Aeromonas)
Projected from a reference pathway through KEGG orthologs, so not all of it need apply to this organism.
Class: Metabolism > Nucleotide metabolism

## De novo pyrimidine biosynthesis, glutamine (+ PRPP) => UMP (module M00051, complete in this genome)
(1) L-Glutamine => Carbamoyl phosphate. 2 ATP + L-Glutamine + HCO3- + H2O <=> 2 ADP + Orthophosphate + L-Glutamate + Carbamoyl phosphate (R00575, EC 6.3.5.5). Catalysed by carbamoyl-phosphate synthase large subunit: carB (ASA_1649); carbamoyl-phosphate synthase small subunit: carA (ASA_1648).
(2) Carbamoyl phosphate => N-Carbamoyl-L-aspartate. Carbamoyl phosphate + L-Aspartate <=> Orthophosphate + N-Carbamoyl-L-aspartate (R01397, EC 2.1.3.2). Catalysed by aspartate carbamoyltransferase catalytic subunit: pyrB (ASA_0228); aspartate carbamoyltransferase regulatory subunit: pyrI (ASA_0227).
(3) N-Carbamoyl-L-aspartate <=> (S)-Dihydroorotate. (S)-Dihydroorotate + H2O <=> N-Carbamoyl-L-aspartate (R01993, EC 3.5.2.3). Catalysed by dihydroorotase: dho (ASA_0323), pyrC (ASA_1709).
(4) (S)-Dihydroorotate <=> Orotate. (S)-Dihydroorotate + Quinone <=> Orotate + Hydroquinone (R01868, EC 1.3.5.2). Catalysed by dihydroorotate dehydrogenase: pyrD (ASA_1993).
(5) Orotate + 5-Phospho-alpha-D-ribose 1-diphosphate <=> Orotidine 5'-phosphate. Orotidine 5'-phosphate + Diphosphate <=> Orotate + 5-Phospho-alpha-D-ribose 1-diphosphate (R01870, EC 2.4.2.10). Catalysed by orotate phosphoribosyltransferase: pyrE (ASA_0102).
(6) Orotidine 5'-phosphate => UMP. Orotidine 5'-phosphate <=> UMP + CO2 (R00965, EC 4.1.1.23). Catalysed by orotidine-5'-phosphate decarboxylase: pyrF (ASA_1772).

## Pyrimidine deoxyribonucleotide biosynthesis, UDP => dTTP (module M00938, complete in this genome)
(1) UDP => dUDP. dUDP + Thioredoxin disulfide + H2O <=> Thioredoxin + UDP (R02018, EC 1.17.4.1). Catalysed by ribonucleoside-diphosphate reductase alpha chain: nrdA (ASA_1946), ASA_3420; ribonucleoside-diphosphate reductase beta chain: nrdB (ASA_1945).
(2) dUDP <=> dUTP. ATP + dUDP <=> ADP + dUTP (R02331, EC 2.7.4.6). Catalysed by nucleoside-diphosphate kinase: ndk (ASA_2603).
(3) dUTP => dUMP. dUTP + H2O <=> dUMP + Diphosphate (R02100, EC 3.6.1.23). Catalysed by dUTP diphosphatase: dut (ASA_4231).
(4) dUMP => dTMP. dUMP + 5,10-Methylenetetrahydrofolate <=> Dihydrofolate + dTMP (R02101, EC 2.1.1.45). Catalysed by thymidylate synthase: thyA (ASA_0676).
(5) dTMP => dTDP. ATP + dTMP <=> ADP + dTDP (R02094, EC 2.7.4.9). Catalysed by dTMP kinase: tmk (ASA_2049).
(6) dTDP <=> dTTP. ATP + dTDP <=> ADP + dTTP (R02093, EC 2.7.4.6). Catalysed by nucleoside-diphosphate kinase: ndk.

## Pyrimidine ribonucleotide biosynthesis, UMP => UDP/UTP,CDP/CTP (module M00052, complete in this genome)
(1) UMP <=> UDP. ATP + UMP <=> ADP + UDP (R00158, EC 2.7.4.22). Catalysed by uridylate kinase: pyrH (ASA_3158).
(2) UDP <=> UTP. ATP + UDP <=> ADP + UTP (R00156, EC 2.7.4.6). Catalysed by nucleoside-diphosphate kinase: ndk.
(3) UTP => CTP. ATP + UTP + Ammonia <=> ADP + Orthophosphate + CTP (R00571, EC 6.3.4.2). Catalysed by CTP synthase: pyrG (ASA_3476). Alternatively: ATP + UTP + L-Glutamine + H2O <=> ADP + Orthophosphate + CTP + L-Glutamate (R00573, EC 6.3.4.2). Catalysed by CTP synthase: pyrG.
(4) CTP <=> CDP. ATP + CDP <=> ADP + CTP (R00570, EC 2.7.4.6). Catalysed by nucleoside-diphosphate kinase: ndk.

## Deoxyribonucleotide biosynthesis, ADP/GDP/CDP/UDP => dATP/dGTP/dCTP/dUTP (module M00053, complete in this genome)
(1) ADP => dADP. dADP + Thioredoxin disulfide + H2O <=> Thioredoxin + ADP (R02017, EC 1.17.4.1). Catalysed by ribonucleoside-diphosphate reductase alpha chain: nrdA, ASA_3420; ribonucleoside-diphosphate reductase beta chain: nrdB.
(2) dADP => dATP. ATP + dADP <=> ADP + dATP (R01137, EC 2.7.4.6). Catalysed by nucleoside-diphosphate kinase: ndk.
(3) New starting compound: GDP => dGDP. dGDP + Thioredoxin disulfide + H2O <=> GDP + Thioredoxin (R02019, EC 1.17.4.1). Catalysed by ribonucleoside-diphosphate reductase alpha chain: nrdA, ASA_3420; ribonucleoside-diphosphate reductase beta chain: nrdB.
(4) dGDP => dGTP. ATP + dGDP <=> ADP + dGTP (R01857, EC 2.7.4.6). Catalysed by nucleoside-diphosphate kinase: ndk.
(5) New starting compound: CDP => dCDP. dCDP + Thioredoxin disulfide + H2O <=> Thioredoxin + CDP (R02024, EC 1.17.4.1). Catalysed by ribonucleoside-diphosphate reductase alpha chain: nrdA, ASA_3420; ribonucleoside-diphosphate reductase beta chain: nrdB.
(6) dCDP <=> dCTP. ATP + dCDP <=> ADP + dCTP (R02326, EC 2.7.4.6). Catalysed by nucleoside-diphosphate kinase: ndk.
(7) New starting compound: UDP => dUDP. Reaction R02018 (nrdA, ASA_3420, nrdB), as in step 1 of module M00938.
(8) dUDP <=> dUTP. Reaction R02331 (ndk), as in step 2 of module M00938.

## Further reactions
3-Oxopropanoate => 3-Hydroxypropanoate. 3-Hydroxypropanoate + NADP+ <=> 3-Oxopropanoate + NADPH + H+ (R09289, EC 1.1.1.-). Catalysed by 3-hydroxy acid dehydrogenase / malonic semialdehyde reductase: ASA_3706.
Uracil => UMP. UMP + Diphosphate <=> Uracil + 5-Phospho-alpha-D-ribose 1-diphosphate (R00966, EC 2.4.2.9). Catalysed by uracil phosphoribosyltransferase: upp (ASA_1511).
UMP => Uridine. UMP + H2O <=> Uridine + Orthophosphate (R00963, EC 3.1.3.5, 3.1.3.-). Catalysed by 5'-nucleotidase: ASA_1169, ASA_2369; 5'-nucleotidase: nagD (ASA_2507); 5'/3'-nucleotidase: surE (ASA_3470); pyrimidine 5'-nucleotidase: ASA_2242; 5'-nucleotidase / UDP-sugar diphosphatase: ASA_3291.
Uridine => UMP. ATP + Uridine <=> ADP + UMP (R00964, EC 2.7.1.48). Catalysed by uridine kinase: udk (ASA_2068).
Uracil <=> Pseudouridine 5'-phosphate. Uracil + D-Ribose 5-phosphate <=> Pseudouridine 5'-phosphate + H2O (R01055, EC 4.2.1.70). Catalysed by pseudouridylate synthase: ASA_0901.
UMP => Uracil. UMP + H2O <=> Uracil + D-Ribose 5-phosphate (R12955, EC 3.2.2.10). Catalysed by pyrimidine/purine-5'-nucleotide nucleosidase: ASA_3181.
Uridine => UMP. UTP + Uridine <=> UDP + UMP (R00967). Catalysed by uridine kinase: udk.
Uridine => UMP. GTP + Uridine <=> GDP + UMP (R00968, EC 2.7.1.48). Catalysed by uridine kinase: udk.
Uridine => UMP. ITP + Uridine <=> IDP + UMP (R00970). Catalysed by uridine kinase: udk.
Uridine => Uracil. Uridine + H2O <=> Uracil + D-Ribose (R01080, EC 3.2.2.3, 3.2.2.8). Catalysed by pyrimidine-specific ribonucleoside hydrolase: ASA_2899.
Uridine <=> Uracil. Uridine + Orthophosphate <=> Uracil + alpha-D-Ribose 1-phosphate (R01876, EC 2.4.2.2, 2.4.2.3). Catalysed by uridine phosphorylase: udp2 (ASA_1152), udp (ASA_2901); purine/pyrimidine-nucleoside phosphorylase: ASA_2162.
Uridine => UMP. dGTP + Uridine <=> dGDP + UMP (R01880). Catalysed by uridine kinase: udk.
Uridine => UMP. dTTP + Uridine <=> dTDP + UMP (R02097). Catalysed by uridine kinase: udk.
Uridine => UMP. dCTP + Uridine <=> dCDP + UMP (R02327). Catalysed by uridine kinase: udk.
Uridine => UMP. dUTP + Uridine <=> dUDP + UMP (R02332). Catalysed by uridine kinase: udk.
dUMP => dUDP. ATP + dUMP <=> ADP + dUDP (R02098, EC 2.7.4.9). Catalysed by dTMP kinase: tmk.
dUMP => Deoxyuridine. dUMP + H2O <=> Deoxyuridine + Orthophosphate (R02102, EC 3.1.3.5, 3.1.3.89, 3.1.3.-). Catalysed by 5'-nucleotidase: ASA_1169, ASA_2369; 5'-nucleotidase: nagD; 5'/3'-nucleotidase: surE; 5'-deoxynucleotidase: ASA_1886; pyrimidine 5'-nucleotidase: ASA_2242; 5'-nucleotidase / UDP-sugar diphosphatase: ASA_3291.
Deoxyuridine => dUMP. ATP + Deoxyuridine <=> ADP + dUMP (R02099, EC 2.7.1.21). Catalysed by thymidine kinase: tdk (ASA_1782).
Deoxyuridine <=> Uracil. Deoxyuridine + Orthophosphate <=> Uracil + 2-Deoxy-D-ribose 1-phosphate (R02484, EC 2.4.2.3, 2.4.2.4). Catalysed by uridine phosphorylase: udp2, udp; thymidine phosphorylase: deoA (ASA_3654).
dTMP => Thymidine. dTMP + H2O <=> Thymidine + Orthophosphate (R01569, EC 3.1.3.5, 3.1.3.89, 3.1.3.-). Catalysed by 5'-nucleotidase: ASA_1169, ASA_2369; 5'-nucleotidase: nagD; 5'/3'-nucleotidase: surE; 5'-deoxynucleotidase: ASA_1886; pyrimidine 5'-nucleotidase: ASA_2242; 5'-nucleotidase / UDP-sugar diphosphatase: ASA_3291.
Thymidine => dTMP. ATP + Thymidine <=> ADP + dTMP (R01567, EC 2.7.1.21). Catalysed by thymidine kinase: tdk.
dTMP => Thymine. dTMP + H2O <=> Thymine + 2-Deoxy-D-ribose 1-phosphate (R12956, EC 3.2.2.10). Catalysed by pyrimidine/purine-5'-nucleotide nucleosidase: ASA_3181.
Thymidine <=> Thymine + 2-Deoxy-D-ribose 1-phosphate. Thymidine + Orthophosphate <=> Thymine + 2-Deoxy-D-ribose 1-phosphate (R01570, EC 2.4.2.2, 2.4.2.4). Catalysed by thymidine phosphorylase: deoA; purine/pyrimidine-nucleoside phosphorylase: ASA_2162.
dTTP => dTMP. dTTP + H2O <=> dTMP + Diphosphate (R11323, EC 3.6.1.9, 3.6.1.-). Catalysed by nucleoside triphosphate diphosphatase: mazG (ASA_3477); nucleoside triphosphate pyrophosphatase: maf (ASA_3934).
UTP => UMP. UTP + H2O <=> UMP + Diphosphate (R00662, EC 3.6.1.9, 3.6.1.-). Catalysed by nucleoside triphosphate diphosphatase: mazG; nucleoside triphosphate pyrophosphatase: maf; UTP pyrophosphatase: ASA_2371.
UTP => dUTP. UTP + Formate <=> dUTP + CO2 + H2O (R11635, EC 1.1.98.6). Catalysed by ribonucleoside-triphosphate reductase (formate): nrdD (ASA_1222).
CTP => CMP. CTP + H2O <=> CMP + Diphosphate (R00515, EC 3.6.1.9, 3.6.1.-). Catalysed by nucleoside triphosphate diphosphatase: mazG; nucleoside triphosphate pyrophosphatase: maf.
CMP => Cytosine. CMP + H2O <=> Cytosine + D-Ribose 5-phosphate (R00510, EC 3.2.2.10). Catalysed by pyrimidine/purine-5'-nucleotide nucleosidase: ASA_3181.
Cytosine <=> Cytidine. Cytidine + Orthophosphate <=> Cytosine + alpha-D-Ribose 1-phosphate (R02296, EC 2.4.2.2). Catalysed by purine/pyrimidine-nucleoside phosphorylase: ASA_2162.
Cytidine => CMP. ATP + Cytidine <=> ADP + CMP (R00513, EC 2.7.1.48). Catalysed by uridine kinase: udk.
CMP => Cytidine. CMP + H2O <=> Cytidine + Orthophosphate (R00511, EC 3.1.3.5, 3.1.3.-). Catalysed by 5'-nucleotidase: ASA_1169, ASA_2369; 5'-nucleotidase: nagD; 5'/3'-nucleotidase: surE; pyrimidine 5'-nucleotidase: ASA_2242; 5'-nucleotidase / UDP-sugar diphosphatase: ASA_3291.
Cytidine => CMP. UTP + Cytidine <=> UDP + CMP (R00516). Catalysed by uridine kinase: udk.
CMP <=> CDP. ATP + CMP <=> ADP + CDP (R00512, EC 2.7.4.25). Catalysed by CMP/dCMP kinase: cmk (ASA_1767).
dCMP => Deoxycytidine. dCMP + H2O <=> Deoxycytidine + Orthophosphate (R01664, EC 3.1.3.5, 3.1.3.89, 3.1.3.-). Catalysed by 5'-nucleotidase: ASA_1169, ASA_2369; 5'-nucleotidase: nagD; 5'/3'-nucleotidase: surE; 5'-deoxynucleotidase: ASA_1886; pyrimidine 5'-nucleotidase: ASA_2242; 5'-nucleotidase / UDP-sugar diphosphatase: ASA_3291.
dCMP <=> dCDP. ATP + dCMP <=> ADP + dCDP (R01665, EC 2.7.4.25). Catalysed by CMP/dCMP kinase: cmk.
2'-Deoxy-5-hydroxymethylcytidine-5'-diphosphate => 2'-Deoxy-5-hydroxymethylcytidine-5'-triphosphate. 2'-Deoxy-5-hydroxymethylcytidine-5'-diphosphate + ATP <=> 2'-Deoxy-5-hydroxymethylcytidine-5'-triphosphate + ADP (R00139, EC 2.7.4.6). Catalysed by nucleoside-diphosphate kinase: ndk.
Deoxycytidine => Deoxyuridine. Deoxycytidine + H2O <=> Deoxyuridine + Ammonia (R02485, EC 3.5.4.5). Catalysed by cytidine deaminase: cdd (ASA_2410).
dCTP => dUTP. dCTP + H2O <=> dUTP + Ammonia (R02325, EC 3.5.4.13). Catalysed by dCTP deaminase: dcd (ASA_2067).
Cytidine => CMP. GTP + Cytidine <=> GDP + CMP (R00517, EC 2.7.1.48). Catalysed by uridine kinase: udk.
Cytidine => CMP. dATP + Cytidine <=> dADP + CMP (R01548). Catalysed by uridine kinase: udk.
Cytidine => Uridine. Cytidine + H2O <=> Uridine + Ammonia (R01878, EC 3.5.4.5). Catalysed by cytidine deaminase: cdd.
Cytidine => CMP. dGTP + Cytidine <=> dGDP + CMP (R02091). Catalysed by uridine kinase: udk.
Cytidine => Cytosine. Cytidine + H2O <=> Cytosine + D-Ribose (R02137, EC 3.2.2.8). Catalysed by pyrimidine-specific ribonucleoside hydrolase: ASA_2899.
Cytidine => CMP. dCTP + Cytidine <=> dCDP + CMP (R02371). Catalysed by uridine kinase: udk.
Cytidine => CMP. dUTP + Cytidine <=> dUDP + CMP (R02372). Catalysed by uridine kinase: udk.
CTP => dCTP. CTP + Formate <=> dCTP + CO2 + H2O (R11636, EC 1.1.98.6). Catalysed by ribonucleoside-triphosphate reductase (formate): nrdD.
2',3'-Cyclic UMP => 3'-UMP. 2',3'-Cyclic UMP + H2O <=> 3'-UMP (R03538, EC 3.1.4.16). Catalysed by 2',3'-cyclic-nucleotide 2'-phosphodiesterase / 3'-nucleotidase: cpdB (ASA_3765).
3'-UMP => Uridine. 3'-UMP + H2O <=> Uridine + Orthophosphate (R01877, EC 3.1.3.6). Catalysed by 2',3'-cyclic-nucleotide 2'-phosphodiesterase / 3'-nucleotidase: cpdB; 5'/3'-nucleotidase: surE.
2',3'-Cyclic CMP => 3'-CMP. 2',3'-Cyclic CMP + H2O <=> 3'-CMP (R03929, EC 3.1.4.16). Catalysed by 2',3'-cyclic-nucleotide 2'-phosphodiesterase / 3'-nucleotidase: cpdB.
3'-CMP => Cytidine. 3'-CMP + H2O <=> Cytidine + Orthophosphate (R02370, EC 3.1.3.6). Catalysed by 2',3'-cyclic-nucleotide 2'-phosphodiesterase / 3'-nucleotidase: cpdB; 5'/3'-nucleotidase: surE.

## Modules complete in this genome
De novo pyrimidine biosynthesis, glutamine (+ PRPP) => UMP (M00051)
Pyrimidine ribonucleotide biosynthesis, UMP => UDP/UTP,CDP/CTP (M00052)
Deoxyribonucleotide biosynthesis, ADP/GDP/CDP/UDP => dATP/dGTP/dCTP/dUTP (M00053)
Pyrimidine deoxyribonucleotide biosynthesis, UDP => dTTP (M00938)
